EMBL GEMs Pseudoruegeria aquimaris CECT 7680: Glycolysis / Gluconeogenesis
Organism: Pseudoruegeria aquimaris CECT 7680
20 reactions and 24 genes.
The model file names no subsystems; reactions are grouped by the subsystem or pathway that their identifiers have in BiGG, VMH, KEGG or MetaCyc, so a group may be only a fragment of its pathway.

1. Enolase (ENO), EC 4.2.1.11
   D-Glycerate 2-phosphate <-> H2O + Phosphoenolpyruvate  (cytosol)
   Genes: WP_085868669.1

2. Pyruvate kinase (PYK), EC 2.7.1.40
   ADP + H+ + Phosphoenolpyruvate -> ATP + Pyruvate  (cytosol)
   Genes: WP_085867371.1 or WP_085868357.1

3. Pyruvate dehydrogenase (PDH), EC 2.3.1.12
   Coenzyme A + Nicotinamide adenine dinucleotide + Pyruvate -> Acetyl-CoA + CO2 + Nicotinamide adenine dinucleotide - reduced  (cytosol)
   Genes: (WP_085868080.1 and WP_085868081.1 and WP_085868082.1) or (WP_085868081.1 and WP_085868082.1 and WP_085868937.1)

4. Pyruvate-ferredoxin oxidoreductase (POR_syn), EC 1.2.7.1, 1.2.7.11
   Coenzyme A + Pyruvate + 2 Oxidized ferredoxin -> Acetyl-CoA + CO2 + H+ + 2 Reduced ferredoxin  (cytosol)

5. Fructose-bisphosphate aldolase (FBA), EC 4.1.2.13
   D-Fructose 1,6-bisphosphate <-> Dihydroxyacetone phosphate + Glyceraldehyde 3-phosphate  (cytosol)
   Genes: WP_085867424.1 or WP_085868679.1

6. Triose-phosphate isomerase (TPI), EC 5.3.1.1
   Dihydroxyacetone phosphate <-> Glyceraldehyde 3-phosphate  (cytosol)
   Genes: WP_085867500.1 or WP_085868678.1

7. Fructose 6-phosphate aldolase (F6PA), EC 4.1.2
   D-Fructose 6-phosphate <-> Dihydroxyacetone + Glyceraldehyde 3-phosphate  (cytosol)

8. Glyceraldehyde-3-phosphate dehydrogenase (GAPD), EC 1.2.1.59
   Glyceraldehyde 3-phosphate + Nicotinamide adenine dinucleotide + Phosphate <-> 3-Phospho-D-glyceroyl phosphate + H+ + Nicotinamide adenine dinucleotide - reduced  (cytosol)
   Genes: WP_085866717.1 or WP_085866718.1

9. Glyceraldehyde-3-phosphate dehydrogenase (NAD(P)+) (phosphorylating) (GAPDi_nadp), EC 1.2.1.59
   3-Phospho-D-glyceroyl phosphate + H+ + Nicotinamide adenine dinucleotide phosphate - reduced -> Glyceraldehyde 3-phosphate + Nicotinamide adenine dinucleotide phosphate + Phosphate  (cytosol)
   Genes: WP_085866717.1

10. Phosphoglycerate kinase (PGK), EC 2.7.2.3
   3-Phospho-D-glycerate + ATP <-> 3-Phospho-D-glyceroyl phosphate + ADP  (cytosol)
   Genes: WP_085868678.1

11. Fructose-bisphosphatase (FBP), EC 3.1.3.11
   D-Fructose 1,6-bisphosphate + H2O -> D-Fructose 6-phosphate + Phosphate  (cytosol)
   Genes: WP_085869440.1

12. Glucose 6 phosphate isomerase (G6PI3), EC 5.3.1.9
   Beta D glucose 6 phosphate <-> D-Fructose 6-phosphate  (cytosol)

13. Glucose-6-phosphate isomerase (PGI), EC 5.3.1.9
   D-Glucose 6-phosphate <-> D-Fructose 6-phosphate  (cytosol)
   Genes: WP_085866678.1

14. Glycine-cleavage complex (GCCc), EC 1.8.1.4
   Nicotinamide adenine dinucleotide + Dihydrolipolprotein -> H+ + Nicotinamide adenine dinucleotide - reduced + Lipoylprotein  (cytosol)
   Genes: WP_085868418.1

15. Hexokinase (D-glucose:ATP) (HEX1), EC 2.7.1.2
   ATP + D-Glucose -> ADP + D-Glucose 6-phosphate + H+  (cytosol)
   Genes: WP_085868203.1 or WP_085869126.1 or WP_085869158.1

16. PEPCK re (PEPCK_re), EC 4.1.1.32
   GTP + Oxaloacetate -> CO2 + GDP + Phosphoenolpyruvate  (cytosol)
   Genes: WP_085869665.1

17. Phosphoglycerate mutase (PGM), EC 5.4.2.12
   D-Glycerate 2-phosphate <-> 3-Phospho-D-glycerate  (cytosol)
   Genes: WP_085867851.1 or WP_085868331.1

18. Glycogen phosphorylase (GLCP)
   Glycogen + Phosphate -> D-Glucose 1-phosphate  (cytosol)

19. Glucose-1-phosphate adenylyltransferase (GLGC), EC 2.7.7.27
   ATP + D-Glucose 1-phosphate + H+ -> ADPglucose + Diphosphate  (cytosol)
   Genes: WP_085867642.1

20. Glycogen synthase (ADPGlc) (GLCS1), EC 2.4.1.21
   ADPglucose -> ADP + Glycogen + H+  (cytosol)
   Genes: WP_085868680.1